MapMan bin: Cell wall organisation > cellulose > cellulose synthase complex (CSC) > CSC components > cellulose synthase (CesA)
Species: Carica papaya
Database: MapMan bin assignment (PLAZA 5.0)
Identifier: 21.1.1.1.1
Parent bin: Cell wall organisation > cellulose > cellulose synthase complex (CSC) > CSC components

Genes assigned to this bin (8):
- Cpa.g.sc7.99
- Cpa.g.sc72.37
- Cpa.g.sc165.53
- Cpa.g.sc115.8
- Cpa.g.sc46.179
- Cpa.g.sc36.82
- Cpa.g.c29394.1
- Cpa.g.sc49.102
